Organism: Oxalobacter formigenes OXCC13. Proteins placed by automatic annotation (unreviewed entries).

Sub-pathway: glycolate from 2-phosphoglycolate
Step 1 of 1: phosphoglycolate phosphatase (EC 3.1.3.18). Genes: gph (OFBG_01592, C3XBI8)
  2-phosphoglycolate + H2O = glycolate + phosphate [RHEA:14369]

Pathway: glycolate biosynthesis (organic acid metabolism) in Oxalobacter formigenes OXCC13.
